Pathway: ABC transporters - Stenotrophomonas oahuensis
KEGG pathway sou02010
Organism: Stenotrophomonas oahuensis (Prokaryotes > Bacteria > other Gammaproteobacteria > Stenotrophomonas)
Genes are placed on KEGG's reference pathway by orthology. The organism may not use every step.
Class: Environmental Information Processing > Membrane transport

## Interactions and regulation (reference wiring, genes placed by orthology)
* Key: -> activation, -| inhibition, => induced expression, =| repressed expression, --- binding, -+- dissociation, ..> indirect effect, -/- lost interaction, ... state change.
* Orthophosphate is linked to the complex of pstB + pstA + pstC + pstS (relation type not given)
* Lipopolysaccharide is linked to the complex of PDM29_10250 [wzt] + PDM29_10245 [wzm] (relation type not given)
* Alkanesulfonate is linked to the complex of PDM29_16280 [ssuB] + PDM29_16285 [ssuC] + PDM29_16275 [ssuA] (relation type not given)
* Sodium cation is linked to the complex of PDM29_06105 [natA] + PDM29_06100 [natB] (relation type not given)
* Fe3+ is linked to PDM29_03615 [afuA] (relation type not given)
* Molybdate is linked to the complex of PDM29_17835 [modC] + modB + modA (relation type not given)
* Lipoprotein is linked to the complex of lolD + PDM29_15105 [lolC_E_F] (relation type not given)
* Putrescine is linked to the complex of PDM29_14300 [potI] + potA + PDM29_14285 [potF] + PDM29_14295 [potH] (relation type not given)
* Lipopolysaccharide is linked to the complex of lptB + lptG + lptF (relation type not given)
* Heme is linked to the complex of ccmA + ccmB + ccmC (relation type not given)
* Maltose/Maltodextrin is linked to ugpC (relation type not given)
* Galactose oligosaccharide/Cyclomaltodextrin/Maltodextrin is linked to ugpC (relation type not given)
* Melibiose/Raffinose/Isomaltotriose is linked to ugpC (relation type not given)
* Mannitol/D-Sorbitol is linked to ugpC (relation type not given)
* D-Methionine is linked to the complex of PDM29_04250 [metN] + PDM29_04245 [metI] + PDM29_04465 [metQ] (relation type not given)
* Sucrose/Maltose/alpha,alpha-Trehalose is linked to ugpC (relation type not given)
* Cellobiose is linked to ugpC (relation type not given)
* alpha-1,5-L-Arabinobiose/alpha-1,5-L-Arabinotriose/alpha-1,5-L-Arabinotetraose is linked to ugpC (relation type not given)
* Chitobiose is linked to ugpC (relation type not given)
* Phospholipid is linked to the complex of PDM29_07040 [mlaF]/PDM29_10405 [mlaF] + PDM29_07045 [mlaE]/PDM29_10410 [mlaE] + PDM29_07055 [mlaC] + mlaD/PDM29_10400 [mlaD] + PDM29_07060 [mlaB] (relation type not given)
* D-Glucose/D-Mannose is linked to ugpC (relation type not given)

## Genes
* PDM29_16275: ABC transporter substrate-binding protein [K15553]
* PDM29_16285: ABC transporter permease [K15554]
* PDM29_16280: ABC transporter ATP-binding protein [K15555; EC 7.6.2.14]
* modA (PDM29_17845): (GenBank) molybdate ABC transporter substrate-binding protein [K02020]
* modB (PDM29_17840): (GenBank) molybdate ABC transporter permease subunit [K02018]
* PDM29_17835: ATP-binding cassette domain-containing protein [K02017; EC 7.3.2.5]
* PDM29_03615: ABC transporter substrate-binding protein [K02012]
* PDM29_14285: polyamine ABC transporter substrate-binding protein [K11073]
* PDM29_14300: ABC transporter permease subunit [K11074]
* PDM29_14295: ABC transporter permease subunit [K11075]
* potA (PDM29_14290): (GenBank) polyamine ABC transporter ATP-binding protein [K11076; EC 7.6.2.16]
* ugpC (PDM29_15060): (GenBank) sn-glycerol-3-phosphate ABC transporter ATP-binding protein UgpC [K10112; EC 7.5.2.-]
* PDM29_07055: ABC transporter substrate-binding protein [K07323]
* mlaD (PDM29_07050): (GenBank) outer membrane lipid asymmetry maintenance protein MlaD [K02067]
* PDM29_10400: MlaD family protein [K02067]
* PDM29_07045: MlaE family lipid ABC transporter permease subunit [K02066]
* PDM29_10410: ABC transporter permease [K02066]
* PDM29_07060: STAS domain-containing protein [K07122]
* PDM29_07040: ABC transporter ATP-binding protein [K02065]
* PDM29_10405: ABC transporter ATP-binding protein [K02065]
* pstS (PDM29_14145): (GenBank) phosphate ABC transporter substrate-binding protein PstS [K02040]
* pstS (PDM29_14150): (GenBank) phosphate ABC transporter substrate-binding protein PstS [K02040]
* pstC (PDM29_14140): (GenBank) phosphate ABC transporter permease subunit PstC [K02037]
* pstA (PDM29_14135): (GenBank) phosphate ABC transporter permease PstA [K02038]
* pstB (PDM29_14130): (GenBank) phosphate ABC transporter ATP-binding protein PstB [K02036; EC 7.3.2.1]
* PDM29_04465: MetQ/NlpA family ABC transporter substrate-binding protein [K02073]
* PDM29_04245: ABC transporter permease [K02072]
* PDM29_04250: methionine ABC transporter ATP-binding protein [K02071]
* PDM29_10245: ABC transporter permease [K09690]
* PDM29_10250: ABC transporter ATP-binding protein [K09691; EC 7.5.2.14]
* PDM29_06100: ABC transporter permease [K09696]
* PDM29_06105: ATP-binding cassette domain-containing protein [K09697; EC 7.2.2.4]
* PDM29_15105: lipoprotein-releasing ABC transporter permease subunit [K09808]
* lolD (PDM29_15110): (GenBank) lipoprotein-releasing ABC transporter ATP-binding protein LolD [K09810; EC 7.6.2.-]
* PDM29_20580: heme exporter protein CcmD [K02196]
* ccmC (PDM29_20575): (GenBank) heme ABC transporter permease CcmC [K02195]
* ccmB (PDM29_20570): (GenBank) heme exporter protein CcmB [K02194]
* ccmA (PDM29_20565): (GenBank) heme ABC exporter ATP-binding protein CcmA [K02193; EC 7.6.2.5]
* lptF (PDM29_10465): (GenBank) LPS export ABC transporter permease LptF [K07091]
* lptG (PDM29_10470): (GenBank) LPS export ABC transporter permease LptG [K11720]
* lptB (PDM29_12390): (GenBank) LPS export ABC transporter ATP-binding protein [K06861; EC 7.5.2.5]
* ftsX (PDM29_05140): (GenBank) permease-like cell division protein FtsX [K09811]
* ftsE (PDM29_05145): (GenBank) cell division ATP-binding protein FtsE [K09812]
* msbA (PDM29_14525): (GenBank) lipid A export permease/ATP-binding protein MsbA [K11085; EC 7.5.2.6]
* PDM29_14440: type I secretion system permease/ATPase [K11004]
* smrA (PDM29_13755): (GenBank) multidrug efflux ABC transporter SmrA [K18893]
* cydC (PDM29_20620): (GenBank) thiol reductant ABC exporter subunit CydC [K16012]
* cydD (PDM29_20625): (GenBank) thiol reductant ABC exporter subunit CydD [K16013]
* PDM29_14065: MacB family efflux pump subunit [K05685; EC 7.6.2.-]
